Organism: Zea mays B73
Source: MaizeGDB_E2P2_B73 E2P2 pathway table (computationally predicted pathway/genome database)

Reaction steps:
1. L-glutamate + ATP => γ-L-glutamyl 5-phosphate + ADP (EC 2.7.2.11)
   enzyme: glutamate 5-kinase, encoded by Zm00001eb289500, Zm00001eb347680, Zm00001eb367740
2. γ-L-glutamyl 5-phosphate + NADPH + H+ => L-glutamate 5-semialdehyde + phosphate + NADP+ (EC 1.2.1.41)
   enzyme: glutamate-5-semialdehyde dehydrogenase, encoded by Zm00001eb289500, Zm00001eb347680, Zm00001eb367740
3. L-ornithine + 2-oxoglutarate => L-glutamate + L-glutamate 5-semialdehyde (EC 2.6.1.13)
   enzyme: ornithine aminotransferase, encoded by Zm00001eb050460
4. L-glutamate 5-semialdehyde <=> H+ + H2O + (S)-1-pyrroline-5-carboxylate (spontaneous)
   follows step 2
5. (S)-1-pyrroline-5-carboxylate + NAD(P)H + 2 H+ => L-proline + NAD(P)+ (EC 1.5.1.2)
   enzyme: pyrroline-5-carboxylate reductase, encoded by Zm00001eb141220

Genes (5): Zm00001eb289500, Zm00001eb347680, Zm00001eb367740, Zm00001eb050460, Zm00001eb141220

This is the pathway L-proline biosynthesis III

Identifier: PWY-3341
Pathway class: L-proline Biosynthesis
Evidence in the reference record: experimental
References: PMID 8022935, 1384052, 9576796, 8103048, 15032841, 12602867, 14742440

Summary (from the reference record of this pathway):
In addition to be a major constituent of proteins, proline also acts as an osmotic protectant in bacteria, plants and animals that are under osmotic stress. In Arabidopsis, proline can account for up to 20% of the free amino acid pool after salt stress[PMID 8022935]. There are two alternative routes in proline biosynthesis in higher plants: the ornithine and the glutamate pathways. It is also known that, as in plants, both ornithine and glutamate are precursors of proline biosynthesis in microorganisms and mammals. The plant glutamate pathway differs from that in bacteria and human. In bacteria and human, the conversion of glutamate to glutamate-5-semialdehyde (GSA) is catalyzed by two enzymes via two consecutive reactions, whereas, in higher plants the conversion is catalyzed by a bi-functional enzyme in a single reaction[PMID 1384052]. Many research activities have been devoted to understand the relative contributions of the two alternative pathways to the increased proline accumulations under stress. Measurement of free proline content and gene expression and enzyme activity levels from salt-stress treated plants[PMID 9576796] showed that in young Arabidopsis plants, both the ornithine and the glutamate pathways contribute to the increase of proline level during osmotic stress, whereas, in adult plants, only the glutamate pathway plays an important role in proline accumulation. The decreased ornithine aminotransferase (OAT) and increased pyrroline-5-carboxylate synthetase (P5CS) transcripts level in salt-stressed month bean plants suggested that the glutamate pathway is the major contributor in proline accumulation upon osmotic stress[PMID 8103048]. The same study also found that the glutamate pathway is upregulated under nitrogen limitation, whereas, the ornithine pathway is prominent under high nitrogen input. Studies of transcripts level of P5CS and OAT and their correlations with the free proline content in Medicago, however, suggested that both the ornithine and the glutamate pathways contribute to the osmotic stress-induced proline accumulation[PMID 15032841]. Abscisic acid (ABA) and salt stress stimulate proline biosynthesis in plants[PMID 12602867]. On the other hand, phospholipase D (PLD) was shown a negative regulator of proline biosynthesis in Arabidopsis thaliana[PMID 14742440]. The first reaction catalyzed by P5CS is the rate-limiting step. P5CS is primarily regulated at the transcriptional level[PMID 9351242].
